L-methionine biosynthesis via salvage pathway in Wohlfahrtiimonas chitiniclastica SH04

Class: Amino-acid biosynthesis. Proteins placed by automatic annotation (unreviewed entries).

Other members. Genes: F387_00849 (L8Y3G7)
